One subsystem of 2751154.3 (emmamglass/ProbioticsAndWomensHealth), a genome-scale metabolic model of Solibaculum mannosilyticum: 17 reactions and 13 genes.
The model file names no subsystems; reactions are grouped by the subsystem or pathway that their identifiers have in BiGG, VMH, KEGG or MetaCyc, so a group may be only a fragment of its pathway.
Identifiers like fsi:Flexsi_0525 are KEGG genes, often of other species, which seem to stand in for this genome's matching genes.

reaction | equation | compartment | EC | gene rule | PMID
Phosphatidylcholine phosphatidohydrolase | Lecithin + H2O <-> Choline + H+ + 1,2-diacyl-sn-glycerol 3-phosphate | cytosol | 3.1.4.4 | fsi:Flexsi_0525 | -
Phosphatidylethanolamine phosphatidohydrolase | Phosphatidylethanolamine + H2O <-> 1,2-diacyl-sn-glycerol 3-phosphate + H+ + Aminoethanol | cytosol | 3.1.4.4 | fsi:Flexsi_0525 | -
CTP:phosphatidate cytidyltransferase | CTP + 1,2-diacyl-sn-glycerol 3-phosphate <-> PPi + CDP-diacylglycerol | cytosol | 2.7.7.41 | capr:EQM14_08155 | -
Cdp-Diacylglycerol:Phosphatidylglycerol 3-Phosphatidyltransferase | CDP-diacylglycerol + Phosphatidylglycerol <-> Cardiolipin + CMP + H+ | cytosol | 2.7.8.- | elim:B2M23_18465 | -
cardiolipin synthase | 2 Phosphatidylglycerol <-> Glycerol + Cardiolipin | cytosol | 2.7.8.- | anr:Ana3638_18280 or cpat:CLPA_c22420 or caba:SBC2_45820 | -
CDPdiacylglycerol:sn-glycerol-3-phosphate 3-phosphatidyltransferase | Glycerol-3-phosphate + CDP-diacylglycerol <-> Phosphatidylglycerophosphate + CMP + H+ | cytosol | 2.7.8.5 | eha:Ethha_1977 | -
Phsophatidyl-L-serine carboxy-lyase | ps_BS + H+ <-> CO2 + Phosphatidylethanolamine | cytosol | 4.1.1.65 | lwl:FHG68_12300 or lbj:LBJ_1632 | -
L-2-Lysophosphatidylethanolamine aldehydohydrolase | L-1-Lysophosphatidylethanolamine + H2O <-> Carboxylic acid + H+ + Glycerophosphoethanolamine | cytosol | 3.1.1.5 | aym:YM304_37040 | -
1-Acyl-sn-glycero-3-phosphoethanolamine aldehydohydrolase | L-2-Lysophosphatidylethanolamine + H2O <-> Carboxylic acid + H+ + Glycerophosphoethanolamine | cytosol | 3.1.1.5 | aym:YM304_37040 | -
2-Lysophosphatidylcholine Acylhydrolase | 2-Lysolecithin + H2O <-> Carboxylic acid + H+ + Glycerophosphocholine | cytosol | 3.1.1.5 | aym:YM304_37040 | -
Sn-Glycero-3-Phosphocholine Glycerophosphohydrolase | Glycerophosphocholine + H2O -> H+ + Glycerol-3-phosphate + Choline | cytosol | 3.1.4.2, 3.1.4.46 | euz:DVS28_a5011 | -
CTP:sn-glycerol-3-phosphate cytidylyltransferase | Glycerol-3-phosphate + CTP <-> CDPglycerol + PPi | cytosol | 2.7.7.39 | pxv:FXF36_13645 | -
1.1.1.8-RXN | NAD + Glycerol-3-phosphate <-> NADH + H+ + Glycerone-phosphate | cytosol | 1.1.1.8, 1.1.1.94 | ccel:CCDG5_1384 | -
Glycerol-3-Phosphate Dehydrogenase (Nad(P)+)-(Nadp) | NADP + Glycerol-3-phosphate <-> NADPH + H+ + Glycerone-phosphate | cytosol | 1.1.1.94 | ccel:CCDG5_1384 | -
Phosphatidylglycerol cholinephosphohydrolase | Phosphatidylglycerol + H2O <-> H+ + Glycerol-3-phosphate + 1,2-Diacyl-sn-glycerol | cytosol | 3.1.4.3 | - | -
2-Acyl-sn-glycero-3-phosphocholine acylhydrolase | 3-Lysolecithin + H2O <-> Fatty acid + H+ + Glycerophosphocholine | cytosol | 3.1.1.5 | aym:YM304_37040 | -
Glycerophosphodiester phosphodiesterase (Glycerophosphoethanolamine) | Glycerophosphoethanolamine + H2O -> H+ + Glycerol-3-phosphate + Aminoethanol | cytosol | 3.1.4.2, 3.1.4.46 | euz:DVS28_a5011 | -

Genes: fsi:Flexsi_0525, pxv:FXF36_13645, euz:DVS28_a5011, elim:B2M23_18465, lwl:FHG68_12300, lbj:LBJ_1632, ccel:CCDG5_1384, anr:Ana3638_18280, cpat:CLPA_c22420, caba:SBC2_45820, capr:EQM14_08155, aym:YM304_37040, eha:Ethha_1977

Subsystem: Glycerophospholipid metabolism